Organism: Methanococcus voltae A3. Proteins placed by automatic annotation (unreviewed entries).

Sub-pathway: L-seryl-tRNA(Sec) from L-serine and tRNA(Sec)
Step 1 of 1: serine--tRNA ligase (EC 6.1.1.11). Genes: serS (Mvol_0762, D7DTG1)
  tRNA(Sec) + L-serine + ATP = L-seryl-tRNA(Sec) + AMP + diphosphate + H(+) [RHEA:42580]
  tRNA(Ser) + L-serine + ATP = L-seryl-tRNA(Ser) + AMP + diphosphate + H(+) [RHEA:12292]

Sub-pathway: selenocysteinyl-tRNA(Sec) from L-seryl-tRNA(Sec) (archaeal/eukaryal route)
Step 2 of 2: O-phospho-L-seryl-tRNA(Sec):L-selenocysteinyl-tRNA synthase (EC 2.9.1.2). Genes: Mvol_0257 (D7DS07)
  O-phospho-L-seryl-tRNA(Sec) + selenophosphate + H2O = L-selenocysteinyl-tRNA(Sec) + 2 phosphate [RHEA:25041]

Pathway: selenocysteinyl-tRNA(Sec) biosynthesis (aminoacyl-trna biosynthesis) in Methanococcus voltae A3.
